Protoporphyrin-IX biosynthesis in Bradyrhizobium archetypum

Class: Porphyrin-containing compound metabolism. Proteins placed by automatic annotation (unreviewed entries).

Sub-pathway: 5-aminolevulinate from glycine
Step 1 of 1: 5-aminolevulinate synthase (EC 2.3.1.37). Genes: hemA (HCN50_22165, A0A7Y4H7F6)
  succinyl-CoA + glycine + H(+) = 5-aminolevulinate + CO2 + CoA [RHEA:12921]

Sub-pathway: coproporphyrinogen-III from 5-aminolevulinate
Step 1 of 4: porphobilinogen synthase (EC 4.2.1.24). Genes: hemB (HCN50_24480, A0A7Y4H815)
  2 5-aminolevulinate = porphobilinogen + 2 H2O + H(+) [RHEA:24064]
Step 2 of 4: hydroxymethylbilane synthase (EC 2.5.1.61). Genes: hemC (HCN50_04140, A0A7Y4M0B4)
  4 porphobilinogen + H2O = hydroxymethylbilane + 4 NH4(+) [RHEA:13185]
Step 3 of 4: uroporphyrinogen-III synthase (EC 4.2.1.75). Genes: HCN50_25605 (A0A7Y4H8J1)
  hydroxymethylbilane = uroporphyrinogen III + H2O [RHEA:18965]
Step 4 of 4: uroporphyrinogen decarboxylase (EC 4.1.1.37). Genes: hemE (HCN50_14050, A0A7Y4H478)
  uroporphyrinogen III + 4 H(+) = coproporphyrinogen III + 4 CO2 [RHEA:19865]

Sub-pathway: protoporphyrinogen-IX from coproporphyrinogen-III (AdoMet route)
Step 1 of 1: coproporphyrinogen dehydrogenase (EC 1.3.98.3). Genes: hemN (HCN50_01015, A0A7Y4LZZ2)
  coproporphyrinogen III + 2 S-adenosyl-L-methionine = protoporphyrinogen IX + 2 5'-deoxyadenosine + 2 L-methionine + 2 CO2 [RHEA:15425]

Sub-pathway: protoporphyrinogen-IX from coproporphyrinogen-III (O2 route)
Step 1 of 1: coproporphyrinogen oxidase (EC 1.3.3.3). Genes: hemF (HCN50_32320, A0A7Y4HB10)
  coproporphyrinogen III + O2 + 2 H(+) = protoporphyrinogen IX + 2 CO2 + 2 H2O [RHEA:18257]

Sub-pathway: protoporphyrin-IX from protoporphyrinogen-IX
Step 1 of 1. Genes: hemJ (HCN50_25770, A0A7Y4H8H5)
  protoporphyrinogen IX + 3 A = protoporphyrin IX + 3 AH2 [RHEA:62000]
